# Inositol phosphate metabolism - Streptomyces incarnatus
KEGG pathway sinn00562
Organism: Streptomyces incarnatus (Prokaryotes > Bacteria > Actinomycetota > Streptomyces)
Genes are placed on KEGG's reference pathway by orthology. The organism may not use every step.
Class: Metabolism > Carbohydrate metabolism

Reactions:
* 1D-myo-Inositol 3-phosphate => myo-Inositol. 1D-myo-Inositol 3-phosphate + H2O <=> myo-Inositol + Orthophosphate (R01187, EC 3.1.3.25). Catalysed by myo-inositol-1(or 4)-monophosphatase: ABB07_02255, ABB07_03485, ABB07_09455.
* 1-Phosphatidyl-D-myo-inositol => Inositol 1-phosphate. 1-Phosphatidyl-D-myo-inositol + H2O <=> Inositol 1-phosphate + 1,2-Diacyl-sn-glycerol (R03332, EC 3.1.4.3). Catalysed by phospholipase C: ABB07_02130, ABB07_05265, ABB07_33055.
* Inositol 1-phosphate => myo-Inositol. Inositol 1-phosphate + H2O <=> myo-Inositol + Orthophosphate (R01185, EC 3.1.3.25). Catalysed by myo-inositol-1(or 4)-monophosphatase: ABB07_02255, ABB07_03485, ABB07_09455.
* myo-Inositol <=> 2,4,6/3,5-Pentahydroxycyclohexanone. myo-Inositol + NAD+ <=> 2,4,6/3,5-Pentahydroxycyclohexanone + NADH + H+ (R01183, EC 1.1.1.18). Catalysed by myo-inositol 2-dehydrogenase / D-chiro-inositol 1-dehydrogenase: ABB07_04600, ABB07_07215, ABB07_34630.
* 2,4,6/3,5-Pentahydroxycyclohexanone <=> 3D-3,5/4-Trihydroxycyclohexane-1,2-dione. 2,4,6/3,5-Pentahydroxycyclohexanone <=> 3D-3,5/4-Trihydroxycyclohexane-1,2-dione + H2O (R02782, EC 4.2.1.44). Catalysed by inosose dehydratase: ABB07_04610, ABB07_24425.
* 3D-3,5/4-Trihydroxycyclohexane-1,2-dione => 5-Deoxy-D-glucuronate. 3D-3,5/4-Trihydroxycyclohexane-1,2-dione + H2O <=> 5-Deoxy-D-glucuronate (R08603, EC 3.7.1.22). Catalysed by 3D-(3,5/4)-trihydroxycyclohexane-1,2-dione acylhydrolase (decyclizing): ABB07_24445.
* 5-Deoxy-D-glucuronate <=> 2-Deoxy-5-keto-D-gluconic acid (R08503, EC 5.3.1.30). Catalysed by 5-deoxy-glucuronate isomerase: ABB07_24440.
* 2-Deoxy-5-keto-D-gluconic acid => 2-Deoxy-5-keto-D-gluconic acid 6-phosphate. 2-Deoxy-5-keto-D-gluconic acid + ATP <=> 2-Deoxy-5-keto-D-gluconic acid 6-phosphate + ADP (R05661, EC 2.7.1.92). Catalysed by 5-dehydro-2-deoxygluconokinase: ABB07_24430.
* 3-Oxopropanoate => Acetyl-CoA. 3-Oxopropanoate + CoA + NAD+ <=> Acetyl-CoA + CO2 + NADH + H+ (R00705, EC 1.2.1.18, 1.2.1.27). Catalysed by malonate-semialdehyde dehydrogenase (acetylating) / methylmalonate-semialdehyde dehydrogenase: ABB07_24450.
* 3-Oxopropanoate => Acetyl-CoA. 3-Oxopropanoate + CoA + NADP+ <=> Acetyl-CoA + CO2 + NADPH + H+ (R00706, EC 1.2.1.18). Catalysed by malonate-semialdehyde dehydrogenase (acetylating) / methylmalonate-semialdehyde dehydrogenase: ABB07_24450.
* Glycerone phosphate => D-Glyceraldehyde 3-phosphate. D-Glyceraldehyde 3-phosphate <=> Glycerone phosphate (R01015, EC 5.3.1.1). Catalysed by triosephosphate isomerase (TIM): ABB07_28735.
* 1D-myo-Inositol 3-phosphate => 1-Phosphatidyl-1D-myo-inositol 3-phosphate. 1D-myo-Inositol 3-phosphate + CDP-diacylglycerol <=> 1-Phosphatidyl-1D-myo-inositol 3-phosphate + CMP (R13328, EC 2.7.8.-). Catalysed by phosphatidylinositol phosphate synthase: ABB07_31150.
* myo-Inositol 4-phosphate => myo-Inositol. myo-Inositol 4-phosphate + H2O <=> myo-Inositol + Orthophosphate (R01186, EC 3.1.3.25). Catalysed by myo-inositol-1(or 4)-monophosphatase: ABB07_02255, ABB07_03485, ABB07_09455.
* D-Glucose 6-phosphate <=> 1D-myo-Inositol 3-phosphate (R07324, EC 5.5.1.4). Catalysed by myo-inositol-1-phosphate synthase: ABB07_19170.
* 1D-chiro-Inositol <=> 1-Keto-D-chiro-inositol. 1D-chiro-Inositol + NAD+ <=> 1-Keto-D-chiro-inositol + NADH + H+ (R09951, EC 1.1.1.369). Catalysed by myo-inositol 2-dehydrogenase / D-chiro-inositol 1-dehydrogenase: ABB07_04600, ABB07_07215, ABB07_34630.

Other genes on the map:
* ABB07_27145: acid phosphatase [K21302; EC 3.1.3.64]
* ABB07_37190: acid phosphatase [K21302; EC 3.1.3.64]
